Dimethylallyl diphosphate biosynthesis in Pollutimonas harenae

Class: Isoprenoid biosynthesis. Proteins placed by automatic annotation (unreviewed entries).

Sub-pathway: dimethylallyl diphosphate from (2E)-4-hydroxy-3-methylbutenyl diphosphate
Step 1 of 1: 4-hydroxy-3-methylbut-2-enyl diphosphate reductase (EC 1.17.7.4). Genes: ispH (H0A62_08270, A0A853GXX9)
  isopentenyl diphosphate + 2 oxidized [2Fe-2S]-[ferredoxin] + H2O = (2E)-4-hydroxy-3-methylbut-2-enyl diphosphate + 2 reduced [2Fe-2S]-[ferredoxin] + 2 H(+) [RHEA:24488]
  dimethylallyl diphosphate + 2 oxidized [2Fe-2S]-[ferredoxin] + H2O = (2E)-4-hydroxy-3-methylbut-2-enyl diphosphate + 2 reduced [2Fe-2S]-[ferredoxin] + 2 H(+) [RHEA:24825]
